1-deoxy-D-xylulose 5-phosphate biosynthesis in Coffea arabica

Class: Metabolic intermediate biosynthesis. Proteins placed by automatic annotation (unreviewed entries).

Other members. Genes: LOC113692757 (A0A6P6SMK7), LOC113695854 (A0A6P6SXU2), LOC113699961 (A0A6P6TCC4), LOC113701812 (A0A6P6TIZ6), LOC113706916 (A0A6P6U292), LOC113734016 (A0A6P6WRD2), LOC113738154 (A0A6P6X0L5)
